Glycolysis in Lentzea albida

Class: Carbohydrate degradation. Proteins placed by automatic annotation (unreviewed entries).

Sub-pathway: D-glyceraldehyde 3-phosphate and glycerone phosphate from D-glucose
Step 2 of 4: glucose-6-phosphate isomerase (EC 5.3.1.9). Genes: pgi (SAMN04488000_10366, A0A1H9GC24)
  alpha-D-glucose 6-phosphate = beta-D-fructose 6-phosphate [RHEA:11816]
Step 3 of 4: diphosphate--fructose-6-phosphate 1-phosphotransferase (EC 2.7.1.90). Genes: pfp (SAMN04488000_13722, A0A1H9XJ27)
  beta-D-fructose 6-phosphate + diphosphate = beta-D-fructose 1,6-bisphosphate + phosphate + H(+) [RHEA:13613]
Step 4 of 4: fructose-bisphosphate aldolase (EC 4.1.2.13). Genes: SAMN04488000_108165 (A0A1H9NI36)
  beta-D-fructose 1,6-bisphosphate = D-glyceraldehyde 3-phosphate + dihydroxyacetone phosphate [RHEA:14729]

Sub-pathway: D-glyceraldehyde 3-phosphate from glycerone phosphate
Step 1 of 1: triose-phosphate isomerase (EC 5.3.1.1). Genes: tpiA (SAMN04488000_10384, A0A1H9GDJ3)
  D-glyceraldehyde 3-phosphate = dihydroxyacetone phosphate [RHEA:18585]

Sub-pathway: pyruvate from D-glyceraldehyde 3-phosphate
Step 2 of 5: phosphoglycerate kinase (EC 2.7.2.3). Genes: pgk (SAMN04488000_10385, A0A1H9GDU7)
  (2R)-3-phosphoglycerate + ATP = (2R)-3-phospho-glyceroyl phosphate + ADP [RHEA:14801]
Step 3 of 5: phosphoglycerate mutase (2,3-diphosphoglycerate-dependent) (EC 5.4.2.11); phosphoglycerate mutase (2,3-diphosphoglycerate-independent) (EC 5.4.2.12). Genes: gpmA (SAMN04488000_108380, A0A1H9NX14)
  (2R)-2-phosphoglycerate = (2R)-3-phosphoglycerate [RHEA:15901]
Step 4 of 5: phosphopyruvate hydratase (EC 4.2.1.11). Genes: eno (SAMN04488000_101758, A0A1H9C153)
  (2R)-2-phosphoglycerate = phosphoenolpyruvate + H2O [RHEA:10164]
Step 5 of 5: pyruvate kinase (EC 2.7.1.40). Genes: SAMN04488000_10681 (A0A1H9LE71)
  pyruvate + ATP = phosphoenolpyruvate + ADP + H(+) [RHEA:18157]
